# Amino sugar and nucleotide sugar metabolism - Vibrio sp. EJY3
KEGG pathway vej00520
Organism: Vibrio sp. EJY3 (Prokaryotes > Bacteria > other Gammaproteobacteria > Vibrio)
Derived from the reference map by orthology, which does not show that the pathway is active here.
Class: Metabolism > Glycan biosynthesis and metabolism

UDP-MurNAc biosynthesis, Fru-6P => UDP-MurNAc (module M00995, complete in this genome):
1. D-Fructose 6-phosphate => D-Glucosamine 6-phosphate. L-Glutamine + D-Fructose 6-phosphate <=> L-Glutamate + D-Glucosamine 6-phosphate (R00768, EC 2.6.1.16). Catalysed by glutamine---fructose-6-phosphate transaminase (isomerizing): VEJY3_01740.
2. D-Glucosamine 6-phosphate <=> alpha-D-Glucosamine 1-phosphate. alpha-D-Glucosamine 1-phosphate <=> D-Glucosamine 6-phosphate (R02060, EC 5.4.2.10). Catalysed by phosphoglucosamine mutase: glmM (VEJY3_12715).
3. alpha-D-Glucosamine 1-phosphate => N-Acetyl-alpha-D-glucosamine 1-phosphate. Acetyl-CoA + alpha-D-Glucosamine 1-phosphate <=> CoA + N-Acetyl-alpha-D-glucosamine 1-phosphate (R05332, EC 2.3.1.157). Catalysed by bifunctional UDP-N-acetylglucosamine pyrophosphorylase / glucosamine-1-phosphate N-acetyltransferase: glmU (VEJY3_15440).
4. N-Acetyl-alpha-D-glucosamine 1-phosphate => UDP-N-acetyl-alpha-D-glucosamine. UTP + N-Acetyl-alpha-D-glucosamine 1-phosphate <=> Diphosphate + UDP-N-acetyl-alpha-D-glucosamine (R00416, EC 2.7.7.23). Catalysed by bifunctional UDP-N-acetylglucosamine pyrophosphorylase / glucosamine-1-phosphate N-acetyltransferase: glmU.
5. UDP-N-acetyl-alpha-D-glucosamine => UDP-N-acetyl-3-(1-carboxyvinyl)-D-glucosamine. Phosphoenolpyruvate + UDP-N-acetyl-alpha-D-glucosamine <=> UDP-N-acetyl-3-(1-carboxyvinyl)-D-glucosamine + Orthophosphate (R00660, EC 2.5.1.7). Catalysed by UDP-N-acetylglucosamine 1-carboxyvinyltransferase: VEJY3_13635.
6. UDP-N-acetyl-3-(1-carboxyvinyl)-D-glucosamine => UDP-N-acetylmuramate. UDP-N-acetylmuramate + NAD+ <=> UDP-N-acetyl-3-(1-carboxyvinyl)-D-glucosamine + NADH + H+ (R03191, EC 1.3.1.98). Catalysed by UDP-N-acetylmuramate dehydrogenase: murB (VEJY3_14820). Alternatively: UDP-N-acetylmuramate + NADP+ <=> UDP-N-acetyl-3-(1-carboxyvinyl)-D-glucosamine + NADPH + H+ (R03192, EC 1.3.1.98). Catalysed by UDP-N-acetylmuramate dehydrogenase: murB.

UDP-Glc biosynthesis, Glc => UDP-Glc (module M00549, complete in this genome):
1. alpha-D-Glucose => alpha-D-Glucose 6-phosphate. ATP + alpha-D-Glucose <=> ADP + alpha-D-Glucose 6-phosphate (R01786, EC 2.7.1.2). Catalysed by glucokinase: glk (VEJY3_21716).
2. alpha-D-Glucose 6-phosphate <=> D-Glucose 1-phosphate. D-Glucose 1-phosphate <=> alpha-D-Glucose 6-phosphate (R00959, EC 5.4.2.2). Catalysed by phosphoglucomutase: VEJY3_03815.
3. D-Glucose 1-phosphate <=> UDP-glucose. UTP + D-Glucose 1-phosphate <=> Diphosphate + UDP-glucose (R00289, EC 2.7.7.9). Catalysed by UTP--glucose-1-phosphate uridylyltransferase: VEJY3_01180, VEJY3_13895.

GDP-Man biosynthesis, Fru-6P => GDP-Man (module M01000, complete in this genome):
1. D-Fructose 6-phosphate <=> D-Mannose 6-phosphate. D-Mannose 6-phosphate <=> D-Fructose 6-phosphate (R00772, EC 5.3.1.8). Catalysed by mannose-6-phosphate isomerase: VEJY3_01055, VEJY3_01165, VEJY3_09005, VEJY3_09125.
2. D-Mannose 6-phosphate <=> D-Mannose 1-phosphate (R01818, EC 5.4.2.8). Catalysed by phosphomannomutase: VEJY3_01050, VEJY3_01160, VEJY3_21971.
3. D-Mannose 1-phosphate <=> GDP-mannose. GTP + D-Mannose 1-phosphate <=> Diphosphate + GDP-mannose (R00885, EC 2.7.7.13). Catalysed by mannose-1-phosphate guanylyltransferase: VEJY3_01045, VEJY3_01155.

UDP-Gal biosynthesis, Gal => UDP-Gal (module M00554, complete in this genome):
1. alpha-D-Galactose => alpha-D-Galactose 1-phosphate. ATP + alpha-D-Galactose <=> ADP + alpha-D-Galactose 1-phosphate (R01092, EC 2.7.1.6). Catalysed by galactokinase: VEJY3_09460, VEJY3_21471.
2. alpha-D-Galactose 1-phosphate <=> UDP-alpha-D-galactose. UDP-glucose + alpha-D-Galactose 1-phosphate <=> D-Glucose 1-phosphate + UDP-alpha-D-galactose (R00955, EC 2.7.7.12). Catalysed by UDPglucose--hexose-1-phosphate uridylyltransferase: VEJY3_22626, VEJY3_24036.

UDP-GlcA/GalA biosynthesis, UDP-Glc => UDP-GlcA => UDP-GalA (module M00999, complete in this genome):
1. UDP-glucose => UDP-glucuronate. UDP-glucose + H2O + 2 NAD+ <=> UDP-glucuronate + 2 NADH + 2 H+ (R00286, EC 1.1.1.22). Catalysed by UDPglucose 6-dehydrogenase: VEJY3_01175.
2. UDP-glucuronate <=> UDP-D-galacturonate (R01385, EC 5.1.3.6). Catalysed by UDP-glucuronate 4-epimerase: VEJY3_01085, VEJY3_10525.

UDP-Galf biosynthesis, UDP-Glc => UDP-Galf (module M01004, complete in this genome):
1. UDP-glucose <=> UDP-alpha-D-galactose (R00291, EC 5.1.3.2). Catalysed by UDP-glucose 4-epimerase: VEJY3_09475, VEJY3_19866, VEJY3_21486, VEJY3_22631, VEJY3_24041.
2. UDP-alpha-D-galactose <=> UDP-alpha-D-galactofuranose (R00505, EC 5.4.99.9). Catalysed by UDP-galactopyranose mutase: VEJY3_00925.

Further reactions:
1,6-Anhydro-N-acetyl-beta-muramate => N-Acetylmuramic acid 6-phosphate. ATP + 1,6-Anhydro-N-acetyl-beta-muramate + H2O <=> ADP + N-Acetylmuramic acid 6-phosphate (R12755, EC 2.7.1.170). Catalysed by anhydro-N-acetylmuramic acid kinase: anmK (VEJY3_02460).
N-Acetyl-D-glucosamine => N-Acetyl-D-glucosamine 6-phosphate. ATP + N-Acetyl-D-glucosamine <=> ADP + N-Acetyl-D-glucosamine 6-phosphate (R01201, EC 2.7.1.59). Catalysed by N-acetylglucosamine kinase: VEJY3_07140.
D-Glucosamine 6-phosphate => D-Fructose 6-phosphate. D-Glucosamine 6-phosphate + H2O <=> D-Fructose 6-phosphate + Ammonia (R00765, EC 3.5.99.6). Catalysed by glucosamine-6-phosphate deaminase: nagB (VEJY3_15881).
UDP-N-acetyl-alpha-D-glucosamine <=> UDP-N-acetyl-D-galactosamine (R00418, EC 5.1.3.7). Catalysed by UDP-N-acetylglucosamine/UDP-N-acetyl-alpha-D-glucosaminouronate 4-epimerase: VEJY3_01095.
Chitin => N-Acetyl-D-glucosamine. Chitin + H2O <=> N-Acetyl-D-glucosamine + Chitin (R01206, EC 3.2.1.14). Catalysed by chitinase: VEJY3_15956.
N-Acetyl-D-glucosamine 6-phosphate => D-Glucosamine 6-phosphate. N-Acetyl-D-glucosamine 6-phosphate + H2O <=> D-Glucosamine 6-phosphate + Acetate (R02059, EC 3.5.1.25). Catalysed by N-acetylglucosamine-6-phosphate deacetylase: nagA (VEJY3_03770).
N-Acetyl-D-glucosamine => N-Acetyl-D-glucosamine 6-phosphate. Protein N(pi)-phospho-L-histidine + N-Acetyl-D-glucosamine <=> Protein histidine + N-Acetyl-D-glucosamine 6-phosphate (R05199, EC 2.7.1.193). Catalysed by sugar PTS system EIIA component: VEJY3_03605; N-acetylglucosamine PTS system EIICBA or EIICB component: VEJY3_03775.
D-Glucosamine => D-Glucosamine 6-phosphate. ATP + D-Glucosamine <=> ADP + D-Glucosamine 6-phosphate (R01961, EC 2.7.1.8). Catalysed by glucosamine kinase: VEJY3_12845.
Chitin => Chitobiose. Chitin + H2O <=> Chitobiose + Chitin (R02334, EC 3.2.1.14). Catalysed by chitinase: VEJY3_15956.
Chitobiose => N-Acetyl-D-glucosamine. Chitobiose + H2O <=> 2 N-Acetyl-D-glucosamine (R00022, EC 3.2.1.52). Catalysed by beta-N-acetylhexosaminidase: VEJY3_02465; hexosaminidase: VEJY3_08535, VEJY3_12850.
Chitobiose => N-Acetyl-D-glucosamine + N-Acetyl-alpha-D-glucosamine 1-phosphate. Chitobiose + Orthophosphate <=> N-Acetyl-D-glucosamine + N-Acetyl-alpha-D-glucosamine 1-phosphate (R09942, EC 2.4.1.280). Catalysed by N,N'-diacetylchitobiose phosphorylase: VEJY3_12855.
N-Acetylmuramic acid 6-phosphate <=> N-Acetyl-D-glucosamine 6-phosphate. (R)-Lactate + N-Acetyl-D-glucosamine 6-phosphate <=> N-Acetylmuramic acid 6-phosphate + H2O (R08555, EC 4.2.1.126). Catalysed by N-acetylmuramic acid 6-phosphate etherase: VEJY3_01755, VEJY3_02455.
N-Acetylmuramate => N-Acetylmuramic acid 6-phosphate. N-Acetylmuramate + Protein N(pi)-phospho-L-histidine <=> N-Acetylmuramic acid 6-phosphate + Protein histidine (R08559, EC 2.7.1.192). Catalysed by sugar PTS system EIIA component: VEJY3_03605.
alpha-D-Glucose 6-phosphate <=> beta-D-Fructose 6-phosphate (R02740, EC 5.3.1.9). Catalysed by glucose-6-phosphate isomerase: pgi (VEJY3_13980).
alpha-D-Glucose 6-phosphate <=> D-Fructose 6-phosphate (R13199, EC 5.3.1.9). Catalysed by glucose-6-phosphate isomerase: pgi.
D-Glucose 1-phosphate <=> ADP-glucose. ATP + D-Glucose 1-phosphate <=> Diphosphate + ADP-glucose (R00948, EC 2.7.7.27). Catalysed by glucose-1-phosphate adenylyltransferase: glgC (VEJY3_04755), glgC (VEJY3_20101).
D-Glucose 1-phosphate => dTDP-glucose. dTTP + D-Glucose 1-phosphate <=> Diphosphate + dTDP-glucose (R02328, EC 2.7.7.24). Catalysed by glucose-1-phosphate thymidylyltransferase: VEJY3_01000.
UDP-L-arabinose <=> UDP-L-arabinofuranose (R09009, EC 5.4.99.9). Catalysed by UDP-galactopyranose mutase: VEJY3_00925.
D-Fructose => D-Fructose 6-phosphate. ATP + D-Fructose <=> ADP + D-Fructose 6-phosphate (R00760, EC 2.7.1.4). Catalysed by fructokinase: VEJY3_06220.
D-Glucose => alpha-D-Glucose 6-phosphate. Protein N(pi)-phospho-L-histidine + D-Glucose <=> Protein histidine + alpha-D-Glucose 6-phosphate (R02738, EC 2.7.1.199). Catalysed by sugar PTS system EIIA component: VEJY3_03605; glucose PTS system EIICB or EIICBA component: VEJY3_10635; glucose PTS system EIICBA or EIICB component: VEJY3_10645.

Modules complete in this genome:
UDP-Glc biosynthesis, Glc => UDP-Glc (M00549)
UDP-Gal biosynthesis, Gal => UDP-Gal (M00554)
UDP-GlcNAc biosynthesis, prokaryotes, Fru-6P => UDP-GlcNAc (M00909)
UDP-MurNAc biosynthesis, Fru-6P => UDP-MurNAc (M00995)
UDP-GlcA/GalA biosynthesis, UDP-Glc => UDP-GlcA => UDP-GalA (M00999)
UDP-Galf biosynthesis, UDP-Glc => UDP-Galf (M01004)
GDP-Man biosynthesis, Fru-6P => GDP-Man (M01000)
